Prephenate biosynthesis in Rhinocladiella mackenziei CBS 650.93

Class: Metabolic intermediate biosynthesis. Proteins placed by automatic annotation (unreviewed entries).

Sub-pathway: prephenate from chorismate
Step 1 of 1: chorismate mutase (EC 5.4.99.5). Genes: Z518_10766 (A0A0D2I258)
  chorismate = prephenate [RHEA:13897]
